MapMan bin: Phytohormone action > signalling peptides > NCRP (non-cysteine-rich-peptide) category > PIP/PIPL-peptide activity > PIP/PIPL-precursor polypeptide
Species: Oryza sativa Kitaake
Database: MapMan bin assignment (PLAZA 5.0)
Identifier: 11.10.1.1.1
Parent bin: Phytohormone action > signalling peptides > NCRP (non-cysteine-rich-peptide) category > PIP/PIPL-peptide activity

Genes assigned to this bin (13):
- OsKitaake04g182400
- OsKitaake05g069500
- OsKitaake08g234100
- OsKitaake06g037950
- OsKitaake01g432150
- OsKitaake02g239300
- OsKitaake06g226400
- OsKitaake01g313000
- OsKitaake02g069200
- OsKitaake05g069400
- OsKitaake01g073400
- OsKitaake05g236200
- OsKitaake05g069700
